Organism: Ardeotis kori. Proteins placed by automatic annotation (unreviewed entries).

Sub-pathway: betaine aldehyde from choline (cytochrome c reductase route)
Step 1 of 1: choline dehydrogenase (EC 1.1.99.1). Genes: Chdh (ARDKOR_R13483, A0A7K8KU17)
  choline + A = betaine aldehyde + AH2 [RHEA:17433]

Pathway: betaine biosynthesis via choline pathway (amine and polyamine biosynthesis) in Ardeotis kori.
